Pathway: RNA degradation - Corynebacterium lizhenjunii
KEGG pathway cliz03018
Organism: Corynebacterium lizhenjunii (Prokaryotes > Bacteria > Actinomycetota > Corynebacterium)
The steps and any description are KEGG's general ones. This genome's genes are matched to them by orthology.
Class: Genetic Information Processing > Folding, sorting and degradation

Genes:
- G7Y31_08895: translation initiation factor IF-2 N-terminal domain-containing protein [K08300; EC 3.1.26.12]
- eno (G7Y31_03995): phosphopyruvate hydratase [K01689; EC 4.2.1.11]
- G7Y31_07345: polyribonucleotide nucleotidyltransferase [K00962; EC 2.7.7.8]
- G7Y31_04500: DEAD/DEAH box helicase [K05592; EC 5.6.2.7]
- rho (G7Y31_04690): transcription termination factor Rho [K03628]
- G7Y31_07295: ribonuclease J [K12574; EC 3.1.-.-]
- dnaK (G7Y31_10735): molecular chaperone DnaK [K04043]
- groL (G7Y31_01880): chaperonin GroEL [K04077; EC 5.6.1.7]
- groL (G7Y31_02575): chaperonin GroEL [K04077; EC 5.6.1.7]
- ppk2 (G7Y31_01895): polyphosphate kinase 2 [K22468; EC 2.7.4.34]
- ppk2 (G7Y31_03930): polyphosphate kinase 2 [K22468; EC 2.7.4.34]
- G7Y31_11770: CCA tRNA nucleotidyltransferase [K00974; EC 2.7.7.72, 3.1.3.-, 3.1.4.-]
